D-sorbitol degradation I

Organism: Zea mays Ki11
Source: MaizeGDB_E2P2_Ki11 E2P2 pathway table (computationally predicted pathway/genome database)

Identifier: PWY-4101
Synonyms: sorbitol utilization
Pathway class: Alditol Degradation
Evidence in the reference record: computational

Summary (from the reference record of this pathway):
General information: Sorbitol is a hexitol, one of several acyclic polyols or sugar alcohols found in higher plants. In Rosaceae plants, sorbitol is the main photoassimilate produced in the leaves from which it is translocated to sink tissues. Sorbitol synthesis shares a common hexose phosphate pool with sucrose synthesis, and it was recently shown in apple that synthesis pathways are not independent from one another as sucrose-phosphate synthase was shown to be inhibited by D-sorbitol 6-phosphate, an intermediate in sorbitol biosynthesis. The translocated sorbitol is 'unloaded' in fruit tissues and eventually converted to fructose via a NAD+-dependent sorbitol dehydrogenase which is a key enzyme for the metabolic utilization of sorbitol and plays an important role in supplying carbon during fruit development of those plants which use sorbitol as the main product of photosynthesis.

Steps:
1. D-sorbitol + NAD+ => keto-D-fructose + NADH + H+ (EC 1.1.1.14; RXN-7644)
   no enzyme is linked to this step in the database
2. keto-D-fructose => β-D-fructofuranose (RXN-14515; spontaneous)
3. β-D-fructofuranose + ATP => H+ + β-D-fructofuranose 6-phosphate + ADP (EC 2.7.1.4; FRUCTOKINASE-RXN)
   enzyme: fructokinase, encoded by Zm00030ab050400, Zm00030ab145030, Zm00030ab147520, Zm00030ab262630, Zm00030ab368190, Zm00030ab374450

Genes (6): Zm00030ab050400, Zm00030ab145030, Zm00030ab147520, Zm00030ab262630, Zm00030ab368190, Zm00030ab374450
